MapMan bin: Chromatin organisation > DNA methylation > RNA-independent DNA methylation > ASI1-AIPP1-EDM2 chromatin silencing regulator complex
Species: Miscanthus sinensis
Database: MapMan bin assignment (PLAZA 5.0)
Identifier: 12.5.2.5
Parent bin: Chromatin organisation > DNA methylation > RNA-independent DNA methylation
Child terms with annotated genes: Chromatin organisation > DNA methylation > RNA-independent DNA methylation > ASI1-AIPP1-EDM2 chromatin silencing regulator complex > component ASI1/IBM2 (3); Chromatin organisation > DNA methylation > RNA-independent DNA methylation > ASI1-AIPP1-EDM2 chromatin silencing regulator complex > component AIPP1/EDM3 (3); Chromatin organisation > DNA methylation > RNA-independent DNA methylation > ASI1-AIPP1-EDM2 chromatin silencing regulator complex > component EDM2 (3)

Chromatin organisation > DNA methylation > RNA-independent DNA methylation > ASI1-AIPP1-EDM2 chromatin silencing regulator complex > component ASI1/IBM2 (3):
- Misin06G179300
- Misin05G194800
- MisinT280600

Chromatin organisation > DNA methylation > RNA-independent DNA methylation > ASI1-AIPP1-EDM2 chromatin silencing regulator complex > component AIPP1/EDM3 (3):
Misin04G096600 Misin11G269300 MisinT293600

Chromatin organisation > DNA methylation > RNA-independent DNA methylation > ASI1-AIPP1-EDM2 chromatin silencing regulator complex > component EDM2 (3):
Misin04G143700, Misin03G129000, Misin07G224700
